A KEGG organism pathway
Organism: Erysipelothrix larvae (Prokaryotes > Bacteria > other Bacillota > Erysipelothrix)
The steps and any description are KEGG's general ones. This genome's genes are matched to them by orthology.

[Reactions]
  L-Histidinol phosphate => L-Histidinol. L-Histidinol phosphate + H2O <=> L-Histidinol + Orthophosphate (R03013, EC 3.1.3.15). Catalysed by histidinol-phosphatase (PHP family): AOC36_01655.
  N-Formimino-L-glutamate <=> L-Glutamate. 5-Formiminotetrahydrofolate + L-Glutamate <=> Tetrahydrofolate + N-Formimino-L-glutamate (R02287, EC 2.1.2.5). Catalysed by glutamate formiminotransferase / 5-formyltetrahydrofolate cyclo-ligase: AOC36_11475.

This pathway is Histidine metabolism - Erysipelothrix larvae.
KEGG pathway erl00340
Class: Metabolism > Amino acid metabolism
